Terpenoid backbone biosynthesis in Crocosphaera watsonii WH 8501
Subsystem of EMBL GEMs Crocosphaera watsonii WH 8501, a genome-scale metabolic model of Crocosphaera watsonii WH 8501. It holds 3 reactions and 2 genes.
The model file names no subsystems; reactions are grouped by the subsystem or pathway that their identifiers have in BiGG, VMH, KEGG or MetaCyc, so a group may be only a fragment of its pathway.

- 2-C-methyl-D-erythritol 2,4-cyclodiphosphate + NADPH → 1-hydroxy-2-methyl-2-(E)-butenyl 4-diphosphate + H2O + NADP+ in the cytosol. 2C-methyl-D-erythritol 2,4 cyclodiphosphate dehydratase, encoded by ispG [WP_007308082_1].
- H+ + 1-hydroxy-2-methyl-2-(E)-butenyl 4-diphosphate + NADPH → Dimethylallyl diphosphate + H2O + NADP+ in the cytosol. 1-hydroxy-2-methyl-2-(E)-butenyl 4-diphosphate reductase (dmpp) (EC 1.17.1.2), encoded by WH8501_RS07610 [WP_007304523_1].
- H+ + 1-hydroxy-2-methyl-2-(E)-butenyl 4-diphosphate + NADPH → H2O + Isopentenyl diphosphate + NADP+ in the cytosol. 1-hydroxy-2-methyl-2-(E)-butenyl 4-diphosphate reductase (ipdp) (EC 1.17.1.2), encoded by WH8501_RS07610 [WP_007304523_1].

Genes: WH8501_RS07610, ispG